Lipids in Pontibacter actiniarum DSM 19842
Subsystem of EMBL GEMs Pontibacter actiniarum DSM 19842, a genome-scale metabolic model of Pontibacter actiniarum DSM 19842. It holds 6 reactions and 5 genes.
The model file names no subsystems; reactions are grouped by the subsystem or pathway that their identifiers have in BiGG, VMH, KEGG or MetaCyc, so a group may be only a fragment of its pathway.

- Acetyl-CoA + Decanoyl CoA <-> 3-Oxododecanoyl-CoA + CoA in the cytosol. Acetyl CoA C acyltransferase  decanoyl CoA (EC 2.3.1.16), encoded by WP_025608221.1.
- Acetyl-CoA + Dodecanoyl CoA n C120CoA <-> 3-Oxotetradecanoyl-CoA + CoA in the cytosol. Acetyl CoA C acyltransferase  dodecanoyl CoA, encoded by WP_025608221.1.
- O2 + 2 2-Methylbutanoyl-CoA -> 2 H2O + 2 Trans-2-Methylbut-2-enoyl-CoA in the cytosol. Acyl CoA dehydrogenase  2 methylbutnoyl CoA (EC 1.3.99.2), encoded by WP_025608219.1 or WP_025608996.1.
- NAD+ + Decanoyl CoA <-> Trans-Dec-2-enoyl-CoA + H+ + NADH in the cytosol. Acyl CoA dehydrogenase  decanoyl CoA (EC 1.1.1, 1.3.99.3), encoded by WP_025608728.1 or WP_025608996.1.
- NAD+ + Dodecanoyl CoA n C120CoA <-> H+ + NADH + Trans Dodec 2 enoyl CoA in the cytosol. Acyl CoA dehydrogenase  dodecanoyl CoA, encoded by WP_025608728.1 or WP_025608996.1.
- NAD+ + 3-Hydroxy-2-methylpropanoate -> H+ + NADH + S Methylmalonate semialdehyde in the cytosol. 3 hydroxyacyl CoA dehydrogenase, encoded by WP_025608222.1.

Genes: WP_025608221.1, WP_025608219.1, WP_025608996.1, WP_025608728.1, WP_025608222.1